Phototransduction - fly - Lucilia sericata (common green bottle fly)
KEGG pathway lsq04745
Organism: Lucilia sericata (common green bottle fly) (Eukaryotes > Animals > Insects > Diptera)
Genes are placed on KEGG's reference pathway by orthology. The organism may not use every step.
Class: Organismal Systems > Sensory system

Interactions and regulation (reference wiring, genes placed by orthology):
* Key: -> activation, -| inhibition, => induced expression, =| repressed expression, --- binding, -+- dissociation, ..> indirect effect, -/- lost interaction, ... state change.
* trp/Trpgamma --- inaD
* inaD --- 119605232 [CALM]; trpl
* 119605232 [CALM] --- ninaC
* ninaC --- 119599624 [ACTB_G1] group (119599624 [ACTB_G1], 119605489 [ACTB_G1], 119610790 [ACTB_G1], 119613094 [ACTB_G1], 119614791 [ACTB_G1])
* norpA/Plc21C --- inaD
* Pkc53E group (Pkc53E, 119605326 [PRKCA], 119605329 [PRKCA], 119605338 [PRKCA]) --- inaD
* Arr2 --- ninaC
* CaMKII -| Arr2 (phosphorylation)
* Arr2 -| ninaE
* ninaE -> Gbeta76C group (Gbeta76C, Ggamma30A, 119611643 [GNAQ], 119612017 [GNAQ], 119612540 [GNAQ], 119614528 [GNAQ], 119614531 [GNAQ], 119615216 [GNAQ], 119615219 [GNAQ], 119615363 [GNAQ])
* Gbeta76C group -> norpA/Plc21C
* norpA/Plc21C -> Diacylglycerol; D-myo-Inositol 1,4,5-trisphosphate
* Diacylglycerol -> Pkc53E group
* Pkc53E group -> trp/Trpgamma (phosphorylation)
* D-myo-Inositol 1,4,5-trisphosphate -> Itpr
* Arachidonate -> trp/Trpgamma
* Calcium cation -> Pkc53E group
* Gprk1 -| ninaE (phosphorylation)
* Calcium cation --- 119605232 [CALM]
* Arr2 ... Arr2
* Calcium cation ..> trp/Trpgamma
* ninaE --- (3R)-11-cis-3-Hydroxyretinal/(3S)-11-cis-3-Hydroxyretinal
* Gprk1 -| ninaE
* ninaE --- (3R)-all-trans-3-Hydroxyretinal/(3S)-all-trans-3-Hydroxyretinal

Genes:
* ninaE (119600836): opsin Rh1 [K13802]
* 119611643: LOW QUALITY PROTEIN: guanine nucleotide-binding protein G(q) subunit alpha-like [K04634]
* 119612017: G protein alpha q subunit isoform X1 [K04634]
* 119612540: guanine nucleotide-binding protein G(q) subunit alpha-like [K04634]
* 119614528: guanine nucleotide-binding protein subunit alpha-11-like [K04634]
* 119614531: guanine nucleotide-binding protein subunit alpha-11-like [K04634]
* 119615216: guanine nucleotide-binding protein subunit alpha-11-like [K04634]
* 119615219: guanine nucleotide-binding protein subunit alpha-11-like [K04634]
* 119615363: guanine nucleotide-binding protein G(q) subunit alpha-like [K04634]
* Gbeta76C (119606632): guanine nucleotide-binding protein subunit beta-2 [K07972]
* Ggamma30A (119604716): guanine nucleotide-binding protein subunit gamma-e [K04547]
* norpA (119604708): LOW QUALITY PROTEIN: 1-phosphatidylinositol 4,5-bisphosphate phosphodiesterase [K05858; EC 3.1.4.11]
* Plc21C (119607438): 1-phosphatidylinositol 4,5-bisphosphate phosphodiesterase classes I and II isoform X1 [K05858; EC 3.1.4.11]
* trp (119602220): transient receptor potential protein [K04967]
* Trpgamma (119611137): transient receptor potential-gamma protein isoform X1 [K04967]
* trpl (119603417): transient-receptor-potential-like protein [K13803]
* inaD (119616124): inactivation-no-after-potential D protein [K13804]
* Pkc53E (119605090): protein kinase C, brain isozyme [K02677; EC 2.7.11.13]
* 119605326: protein kinase C, eye isozyme-like [K02677; EC 2.7.11.13]
* 119605329: protein kinase C, eye isozyme-like [K02677; EC 2.7.11.13]
* 119605338: protein kinase C, eye isozyme-like [K02677; EC 2.7.11.13]
* 119605232: calmodulin isoform X1 [K02183]
* ninaC (119606894): neither inactivation nor afterpotential protein C [K08834; EC 2.7.11.1]
* 119599624: actin-57B [K05692]
* 119605489: actin-5C [K05692]
* 119610790: actin-87E [K05692]
* 119613094: actin-5, muscle-specific [K05692]
* 119614791: LOW QUALITY PROTEIN: actin, indirect flight muscle-like [K05692]
* Arr2 (119613254): phosrestin-1 [K13805]
* Itpr (119606130): inositol 1,4,5-trisphosphate receptor isoform X1 [K04958]
* Gprk1 (119600608): G protein-coupled receptor kinase 1 [K00910; EC 2.7.11.15]
* CaMKII (119610353): calcium/calmodulin-dependent protein kinase type II alpha chain [K04515; EC 2.7.11.17]
* inaE (119603591): diacylglycerol lipase-alpha [K13806; EC 3.1.1.116]
